One subsystem of EMBL GEMs Bacillus niameyensis SIT3, a genome-scale metabolic model of Bacillus niameyensis SIT3: 31 reactions and 28 genes.
The model file names no subsystems; reactions are grouped by the subsystem or pathway that their identifiers have in BiGG, VMH, KEGG or MetaCyc, so a group may be only a fragment of its pathway.

- N2-Acetyl-L-ornithine + H2O => Acetate + Ornithine in the cytosol. Acetylornithine deacetylase (EC 3.5.1.16), no gene assigned.
- H+ + Ornithine => CO2 + Putrescine in the cytosol. Ornithine Decarboxylase (EC 4.1.1.17), encoded by WP_062107066.1.
- 2-Oxoglutarate + Putrescine => 4-Aminobutanal + L-Glutamate in the cytosol. Putrescine Transaminase (EC 2.6.1.82), no gene assigned.
- 4-Aminobutanal + H2O + Nicotinamide adenine dinucleotide => 4-Aminobutanoate + 2 H+ + Nicotinamide adenine dinucleotide - reduced in the cytosol. Aminobutyraldehyde dehydrogenase (EC 1.2.1.3), encoded by WP_062106031.1 or WP_062108182.1.
- Acetyl-CoA + L-Glutamate => N-Acetyl-L-glutamate + Coenzyme A + H+ in the cytosol. N-acetylglutamate synthase (EC 2.3.1.1), encoded by WP_062104966.1.
- N-Acetyl-L-glutamate + ATP => N-Acetyl-L-glutamyl 5-phosphate + ADP in the cytosol. Acetylglutamate kinase (EC 2.7.2.8), encoded by WP_062104965.1.
- N-Acetyl-L-glutamate 5-semialdehyde + Nicotinamide adenine dinucleotide phosphate + Phosphate <=> N-Acetyl-L-glutamyl 5-phosphate + H+ + Nicotinamide adenine dinucleotide phosphate - reduced in the cytosol. N-acetyl-g-glutamyl-phosphate reductase (EC 1.2.1.38), encoded by WP_062104967.1.
- N2-Acetyl-L-ornithine + 2-Oxoglutarate <=> N-Acetyl-L-glutamate 5-semialdehyde + L-Glutamate in the cytosol. Acetylornithine transaminase (EC 2.6.1.11), encoded by WP_062104964.1.
- N-Acetyl-L-glutamate 5-semialdehyde + H2O => Acetate + L-Glutamate 5-semialdehyde in the cytosol. N-acetylornithine deacetylase, no gene assigned.
- L-Glutamate 5-semialdehyde => 1-Pyrroline-5-carboxylate + H+ + H2O in the cytosol. L-glutamate 5-semialdehyde dehydratase (spontaneous), spontaneous (no gene).
- 1-Pyrroline-5-carboxylate + 2 H2O + Nicotinamide adenine dinucleotide => L-Glutamate + H+ + Nicotinamide adenine dinucleotide - reduced in the cytosol. 1-pyrroline-5-carboxylate dehydrogenase (EC 1.5.1.12), encoded by WP_084781807.1.
- ATP + L-Glutamate => ADP + L-Glutamate 5-phosphate in the cytosol. Glutamate 5-kinase (EC 2.7.2.11), encoded by WP_062104925.1.
- L-Glutamate 5-phosphate + H+ + Nicotinamide adenine dinucleotide phosphate - reduced => L-Glutamate 5-semialdehyde + Nicotinamide adenine dinucleotide phosphate + Phosphate in the cytosol. Glutamate-5-semialdehyde dehydrogenase (EC 1.2.1.41), encoded by WP_062104926.1.
- L-Glutamate + 2-keto-4-methylthiobutyrate => 2-Oxoglutarate + L-Methionine in the cytosol. 2-keto-4-methylthiobutyrate transamination (EC 2.6.1.5, 2.6.1.57), encoded by WP_062109323.1.
- 1-Pyrroline-5-carboxylate + 2 H+ + Nicotinamide adenine dinucleotide phosphate - reduced => Nicotinamide adenine dinucleotide phosphate + L-Proline in the cytosol. Pyrroline-5-carboxylate reductase (EC 1.5.1.2), encoded by WP_062104621.1 or WP_062110331.1.
- Flavin adenine dinucleotide oxidized + L-Proline => 1-Pyrroline-5-carboxylate + Flavin adenine dinucleotide reduced + H+ in the cytosol. Proline dehydrogenase (EC 1.5.99.8), no gene assigned.
- S-Adenosylmethioninamine + Putrescine => 5-Methylthioadenosine + H+ + Spermidine in the cytosol. Spermidine synthase (EC 2.5.1.16), encoded by WP_062107068.1.
- 5-Methylthioadenosine + H2O => 5-Methylthio-D-ribose + Adenine in the cytosol. Methylthioadenosine nucleosidase (EC 3.2.2.9), encoded by WP_062104609.1.
- 5-Methylthio-D-ribose + ATP => ADP + H+ + 5-Methylthio-5-deoxy-D-ribose 1-phosphate in the cytosol. 5-methylthioribose kinase (EC 2.7.1.100), no gene assigned.
- 5-Methylthio-5-deoxy-D-ribose 1-phosphate <=> 5-Methylthio-5-deoxy-D-ribulose 1-phosphate in the cytosol. 5-methylthioribose-1-phosphate isomerase (EC 5.3.1.23), no gene assigned.
- 5-Methylthio-5-deoxy-D-ribulose 1-phosphate => H2O + 2,3-diketo-5-methylthio-1-phosphopentane in the cytosol. 5-Methylthio-5-deoxy-D-ribulose 1-phosphate dehydratase (EC 4.2.1.109), no gene assigned.
- H2O + O2 + 2,3-diketo-5-methylthio-1-phosphopentane => Formate + 2 H+ + Phosphate + 2-keto-4-methylthiobutyrate in the cytosol. 2,3-diketo-5-methylthio-1-phosphopentane degradation reaction, no gene assigned.
- 5-Methylthioadenosine + Phosphate => Adenine + 5-Methylthio-5-deoxy-D-ribose 1-phosphate in the cytosol. 5  methylthioadenosine phosphorylase (EC 2.4.2.28), no gene assigned.
- S-Adenosyl-L-methionine + H+ => S-Adenosylmethioninamine + CO2 in the cytosol. Adenosylmethionine decarboxylase (EC 4.1.1.50), encoded by WP_062107064.1.
- H2O + L-Prolinylglycine => Glycine + L-Proline in the cytosol. Aminopeptidase (pro-gly), encoded by WP_062104738.1 or WP_062110671.1 or WP_062110779.1.
- L-Aspartate + ATP + L-Citrulline => AMP + N(omega)-(L-Arginino)succinate + H+ + Diphosphate in the cytosol. Argininosuccinate synthase (EC 6.3.4.5), encoded by WP_062104275.1 or WP_062107923.1.
- N(omega)-(L-Arginino)succinate <=> L-Arginine + Fumarate in the cytosol. Argininosuccinate lyase (EC 4.3.2.1), encoded by WP_062104277.1.
- L-Arginine + H+ => Agmatine + CO2 in the cytosol. Arginine decarboxylase (EC 4.1.1.19), encoded by WP_062107066.1.
- Agmatine + H2O => Putrescine + Urea in the cytosol. Agmatinase (EC 3.5.3.11), encoded by WP_062110590.1.
- 2 ATP + L-Glutamine + H2O + Bicarbonate => 2 ADP + Carbamoyl phosphate + L-Glutamate + 2 H+ + Phosphate in the cytosol. Carbamoyl-phosphate synthase (glutamine-hydrolysing) (EC 6.3.5.5), encoded by (WP_062104962.1 and WP_062104963.1) or (WP_062105135.1 and WP_062105136.1).
- H2O + Nicotinamide adenine dinucleotide phosphate + Succinic semialdehyde => 2 H+ + Nicotinamide adenine dinucleotide phosphate - reduced + Succinate in the cytosol. Succinate-semialdehyde dehydrogenase (NADP) (EC 1.2.1.79), encoded by WP_062109721.1.

Subsystem: Arginine and proline metabolism